C.cajan_20004 targets
Cajanus cajan, PlantRegMap

Method: promoter motif matches that lie in conserved elements or pass the FunTFBS conservation filter

Targets with a functional binding site (FunTFBS) (151):
C.cajan_26338, C.cajan_48189, C.cajan_00051, C.cajan_15998, C.cajan_48582, C.cajan_17751, C.cajan_04472, C.cajan_30922, C.cajan_30685, C.cajan_21005, C.cajan_25843, C.cajan_26479, C.cajan_26561, C.cajan_20381, C.cajan_09780, C.cajan_08889, C.cajan_24108, C.cajan_40843, C.cajan_01022, C.cajan_30080, C.cajan_22406, C.cajan_11947, C.cajan_04509, C.cajan_29561, C.cajan_24037,
C.cajan_11785, C.cajan_36098, C.cajan_19378, C.cajan_11838, C.cajan_01463, C.cajan_30742, C.cajan_06965, C.cajan_22984, C.cajan_21230, C.cajan_28829, C.cajan_44560, C.cajan_35411, C.cajan_37732, C.cajan_02616, C.cajan_26968, C.cajan_36575, C.cajan_32969, C.cajan_19885, C.cajan_06793, C.cajan_33201, C.cajan_07225, C.cajan_47265, C.cajan_17842, C.cajan_15861, C.cajan_17247,
C.cajan_42678, C.cajan_17854, C.cajan_28871, C.cajan_21393, C.cajan_05847, C.cajan_04336, C.cajan_00654, C.cajan_07216, C.cajan_27898, C.cajan_11859, C.cajan_10368, C.cajan_06192, C.cajan_41701, C.cajan_35523, C.cajan_42747, C.cajan_34565, C.cajan_24794, C.cajan_05197, C.cajan_14233, C.cajan_25445, C.cajan_36607, C.cajan_40005, C.cajan_08831, C.cajan_09969, C.cajan_19699,
C.cajan_05621, C.cajan_01365, C.cajan_39703, C.cajan_01536, C.cajan_07193, C.cajan_10948, C.cajan_32384, C.cajan_12578, C.cajan_44289, C.cajan_20690, C.cajan_17900, C.cajan_18084, C.cajan_38423, C.cajan_16546, C.cajan_07360, C.cajan_04764, C.cajan_38336, C.cajan_24112, C.cajan_19144, C.cajan_22899, C.cajan_18215, C.cajan_32963, C.cajan_26828, C.cajan_18190, C.cajan_31623,
C.cajan_17862, C.cajan_06909, C.cajan_13224, C.cajan_32246, C.cajan_00047, C.cajan_18202, C.cajan_20116, C.cajan_13465, C.cajan_46460, C.cajan_32118, C.cajan_33324, C.cajan_35156, C.cajan_08162, C.cajan_12773, C.cajan_05330, C.cajan_39984, C.cajan_18216, C.cajan_08468, C.cajan_06816, C.cajan_12897, C.cajan_40012, C.cajan_11889, C.cajan_38537, C.cajan_28605, C.cajan_02614,
C.cajan_23911, C.cajan_07410, C.cajan_05512, C.cajan_24551, C.cajan_02709, C.cajan_06627, C.cajan_00950, C.cajan_07458, C.cajan_16769, C.cajan_16305, C.cajan_07899, C.cajan_00310, C.cajan_23877, C.cajan_40009, C.cajan_17964, C.cajan_11125, C.cajan_13103, C.cajan_25446, C.cajan_09738, C.cajan_08971, C.cajan_14267, C.cajan_03597, C.cajan_20508, C.cajan_10182, C.cajan_04016,
C.cajan_06498

Targets with a motif in a conserved element (917):
C.cajan_05963, C.cajan_29784, C.cajan_22477, C.cajan_13803, C.cajan_04019, C.cajan_38595, C.cajan_05668, C.cajan_18758, C.cajan_16833, C.cajan_16647, C.cajan_15541, C.cajan_00058, C.cajan_11730, C.cajan_20453, C.cajan_29012, C.cajan_32745, C.cajan_39732, C.cajan_26779, C.cajan_41374, C.cajan_33578, C.cajan_00427, C.cajan_27967, C.cajan_06953, C.cajan_35806, C.cajan_06998,
C.cajan_24718, C.cajan_23636, C.cajan_11836, C.cajan_02701, C.cajan_02745, C.cajan_11473, C.cajan_46523, C.cajan_15567, C.cajan_25525, C.cajan_11989, C.cajan_33491, C.cajan_41107, C.cajan_00305, C.cajan_19837, C.cajan_17778, C.cajan_23591, C.cajan_19497, C.cajan_13129, C.cajan_00892, C.cajan_07588, C.cajan_24475, C.cajan_03113, C.cajan_12804, C.cajan_13654, C.cajan_31990,
C.cajan_00556, C.cajan_13600, C.cajan_25211, C.cajan_43097, C.cajan_21643, C.cajan_05116, C.cajan_24431, C.cajan_17741, C.cajan_16049, C.cajan_40019, C.cajan_05681, C.cajan_27911, C.cajan_10072, C.cajan_02480, C.cajan_29912, C.cajan_02341, C.cajan_44384, C.cajan_16059, C.cajan_36043, C.cajan_12560, C.cajan_37346, C.cajan_47490, C.cajan_06252, C.cajan_20606, C.cajan_04934,
C.cajan_12575, C.cajan_16801, C.cajan_21547, C.cajan_16635, C.cajan_26216, C.cajan_26191, C.cajan_29496, C.cajan_10926, C.cajan_36386, C.cajan_00649, C.cajan_02765, C.cajan_38211, C.cajan_25146, C.cajan_18527, C.cajan_14932, C.cajan_38201, C.cajan_39165, C.cajan_23651, C.cajan_16568, C.cajan_08508, C.cajan_31348, C.cajan_26134, C.cajan_00367, C.cajan_13940, C.cajan_13649,
C.cajan_25609, C.cajan_29180, C.cajan_16500, C.cajan_39955, C.cajan_40909, C.cajan_36762, C.cajan_20103, C.cajan_19859, C.cajan_10805, C.cajan_31915, C.cajan_11805, C.cajan_08576, C.cajan_36280, C.cajan_04121, C.cajan_22112, C.cajan_03106, C.cajan_20491, C.cajan_42057, C.cajan_18686, C.cajan_24735, C.cajan_29201, C.cajan_12443, C.cajan_39723, C.cajan_04085, C.cajan_40785,
C.cajan_26145, C.cajan_45211, C.cajan_08699, C.cajan_43235, C.cajan_07620, C.cajan_04207, C.cajan_28838, C.cajan_22412, C.cajan_39156, C.cajan_21744, C.cajan_11542, C.cajan_31878, C.cajan_05722, C.cajan_24212, C.cajan_35064, C.cajan_37347, C.cajan_27641, C.cajan_00782, C.cajan_36319, C.cajan_12145, C.cajan_00960, C.cajan_33424, C.cajan_18592, C.cajan_18306, C.cajan_47570,
C.cajan_01327, C.cajan_10985, C.cajan_15921, C.cajan_03370, C.cajan_20954, C.cajan_22965, C.cajan_18236, C.cajan_31496, C.cajan_02951, C.cajan_04755, C.cajan_39626, C.cajan_47858, C.cajan_13426, C.cajan_13947, C.cajan_28305, C.cajan_02868, C.cajan_29237, C.cajan_21472, C.cajan_43951, C.cajan_23661, C.cajan_38188, C.cajan_21045, C.cajan_28809, C.cajan_32942, C.cajan_42562,
C.cajan_39049, C.cajan_00793, C.cajan_15954, C.cajan_32501, C.cajan_03447, C.cajan_44802, C.cajan_32511, C.cajan_16880, C.cajan_46630, C.cajan_43610, C.cajan_20158, C.cajan_10206, C.cajan_20931, C.cajan_27700, C.cajan_13604, C.cajan_15697, C.cajan_14388, C.cajan_20524, C.cajan_01027, C.cajan_19865, C.cajan_27836, C.cajan_01760, C.cajan_07407, C.cajan_25588, C.cajan_02256,
C.cajan_22402, C.cajan_09145, C.cajan_31383, C.cajan_41427, C.cajan_25634, C.cajan_02926, C.cajan_17582, C.cajan_09618, C.cajan_39557, C.cajan_03622, C.cajan_39023, C.cajan_21158, C.cajan_12597, C.cajan_07474, C.cajan_25549, C.cajan_21360, C.cajan_28196, C.cajan_34102, C.cajan_07072, C.cajan_40974, C.cajan_22510, C.cajan_29701, C.cajan_24983, C.cajan_25483, C.cajan_03901,
C.cajan_13114, C.cajan_02101, C.cajan_08299, C.cajan_30420, C.cajan_34070, C.cajan_35724, C.cajan_21929, C.cajan_06612, C.cajan_06713, C.cajan_17917, C.cajan_06779, C.cajan_39712, C.cajan_39047, C.cajan_23155, C.cajan_31252, C.cajan_00278, C.cajan_31137, C.cajan_36380, C.cajan_22554, C.cajan_40068, C.cajan_04139, C.cajan_36052, C.cajan_19005, C.cajan_15420, C.cajan_33325,
C.cajan_20869, C.cajan_03104, C.cajan_06509, C.cajan_13024, C.cajan_08203, C.cajan_22028, C.cajan_02903, C.cajan_33202, C.cajan_36107, C.cajan_19509, C.cajan_08319, C.cajan_11460, C.cajan_34704, C.cajan_07663, C.cajan_19063, C.cajan_17425, C.cajan_13831, C.cajan_12264, C.cajan_23231, C.cajan_32902, C.cajan_16640, C.cajan_00314, C.cajan_04428, C.cajan_20001, C.cajan_27448,
C.cajan_09465, C.cajan_30673, C.cajan_27914, C.cajan_01177, C.cajan_26463, C.cajan_19047, C.cajan_33941, C.cajan_41079, C.cajan_25851, C.cajan_17608, C.cajan_29204, C.cajan_23876, C.cajan_07419, C.cajan_39008, C.cajan_38108, C.cajan_30683, C.cajan_25631, C.cajan_17838, C.cajan_08153, C.cajan_12546, C.cajan_22522, C.cajan_00694, C.cajan_14154, C.cajan_10049, C.cajan_07197,
C.cajan_14031, C.cajan_26632, C.cajan_35742, C.cajan_22535, C.cajan_14869, C.cajan_08479, C.cajan_25527, C.cajan_01605, C.cajan_21456, C.cajan_06172, C.cajan_03641, C.cajan_06491, C.cajan_36111, C.cajan_16456, C.cajan_07811, C.cajan_12529, C.cajan_15152, C.cajan_05326, C.cajan_18042, C.cajan_31078, C.cajan_41798, C.cajan_23940, C.cajan_04551, C.cajan_12945, C.cajan_08167,
C.cajan_35972, C.cajan_05380, C.cajan_37725, C.cajan_18211, C.cajan_25132, C.cajan_41794, C.cajan_10975, C.cajan_11270, C.cajan_29308, C.cajan_12799, C.cajan_16467, C.cajan_22409, C.cajan_09827, C.cajan_26347, C.cajan_04289, C.cajan_10651, C.cajan_28221, C.cajan_21776, C.cajan_19117, C.cajan_18680, C.cajan_23039, C.cajan_39719, C.cajan_19073, C.cajan_34199, C.cajan_31778,
C.cajan_31041, C.cajan_36628, C.cajan_12324, C.cajan_07936, C.cajan_23885, C.cajan_23174, C.cajan_30706, C.cajan_14006, C.cajan_39855, C.cajan_33260, C.cajan_30614, C.cajan_07820, C.cajan_20005, C.cajan_19562, C.cajan_37965, C.cajan_37489, C.cajan_21922, C.cajan_01770, C.cajan_35550, C.cajan_01738, C.cajan_06130, C.cajan_42169, C.cajan_29862, C.cajan_48534, C.cajan_36039,
C.cajan_08303, C.cajan_13116, C.cajan_25210, C.cajan_12733, C.cajan_24168, C.cajan_10298, C.cajan_27988, C.cajan_02699, C.cajan_32358, C.cajan_12914, C.cajan_12781, C.cajan_38030, C.cajan_27111, C.cajan_12825, C.cajan_30927, C.cajan_26556, C.cajan_14732, C.cajan_18625, C.cajan_08653, C.cajan_27116, C.cajan_23975, C.cajan_20837, C.cajan_20607, C.cajan_36146, C.cajan_04395,
C.cajan_12205, C.cajan_44036, C.cajan_01451, C.cajan_00174, C.cajan_34284, C.cajan_12394, C.cajan_03504, C.cajan_35697, C.cajan_24514, C.cajan_05541, C.cajan_16238, C.cajan_09104, C.cajan_37709, C.cajan_42752, C.cajan_09461, C.cajan_35130, C.cajan_13612, C.cajan_39996, C.cajan_18643, C.cajan_39186, C.cajan_01304, C.cajan_04270, C.cajan_19938, C.cajan_04324, C.cajan_28180,
C.cajan_08725, C.cajan_28731, C.cajan_24391, C.cajan_03836, C.cajan_08518, C.cajan_20654, C.cajan_34018, C.cajan_34023, C.cajan_03510, C.cajan_32101, C.cajan_05768, C.cajan_23307, C.cajan_27913, C.cajan_17903, C.cajan_05994, C.cajan_12525, C.cajan_03105, C.cajan_29414, C.cajan_04048, C.cajan_26120, C.cajan_38043, C.cajan_38604, C.cajan_04167, C.cajan_17655, C.cajan_23784,
C.cajan_12495, C.cajan_07931, C.cajan_04292, C.cajan_05985, C.cajan_20601, C.cajan_04464, C.cajan_20353, C.cajan_26016, C.cajan_09414, C.cajan_06643, C.cajan_41449, C.cajan_39149, C.cajan_17068, C.cajan_29037, C.cajan_18452, C.cajan_37858, C.cajan_32130, C.cajan_06568, C.cajan_26574, C.cajan_34724, C.cajan_42353, C.cajan_45002, C.cajan_02919, C.cajan_19368, C.cajan_39982,
C.cajan_17894, C.cajan_36842, C.cajan_07534, C.cajan_00228, C.cajan_11409, C.cajan_10879, C.cajan_21858, C.cajan_29906, C.cajan_03655, C.cajan_28534, C.cajan_03586, C.cajan_19388, C.cajan_31228, C.cajan_28073, C.cajan_12370, C.cajan_31075, C.cajan_22817, C.cajan_23857, C.cajan_22752, C.cajan_09410, C.cajan_34838, C.cajan_26939, C.cajan_09454, C.cajan_07758, C.cajan_19317,
C.cajan_35302, C.cajan_21569, C.cajan_39866, C.cajan_13799, C.cajan_33600, C.cajan_12468, C.cajan_10709, C.cajan_08181, C.cajan_36593, C.cajan_19909, C.cajan_23449, C.cajan_10312, C.cajan_23154, C.cajan_40451, C.cajan_35667, C.cajan_31049, C.cajan_10869, C.cajan_07826, C.cajan_05407, C.cajan_23427, C.cajan_31955, C.cajan_11102, C.cajan_35240, C.cajan_13807, C.cajan_07781,
C.cajan_35112, C.cajan_23938, C.cajan_07287, C.cajan_13000, C.cajan_30370, C.cajan_09524, C.cajan_37971, C.cajan_23543, C.cajan_01485, C.cajan_16465, C.cajan_03668, C.cajan_09800, C.cajan_10296, C.cajan_43640, C.cajan_35231, C.cajan_41160, C.cajan_36409, C.cajan_19921, C.cajan_20258, C.cajan_23420, C.cajan_10350, C.cajan_09092, C.cajan_34725, C.cajan_46100, C.cajan_15873,
C.cajan_39338, C.cajan_09355, C.cajan_15678, C.cajan_25347, C.cajan_21710, C.cajan_20691, C.cajan_13171, C.cajan_03158, C.cajan_14487, C.cajan_26753, C.cajan_17652, C.cajan_40631, C.cajan_25861, C.cajan_19883, C.cajan_15241, C.cajan_31010, C.cajan_25622, C.cajan_23113, C.cajan_27995, C.cajan_08336, C.cajan_02340, C.cajan_37320, C.cajan_32581, C.cajan_16566, C.cajan_30737,
C.cajan_21928, C.cajan_30644, C.cajan_34194, C.cajan_30018, C.cajan_12790, C.cajan_14668, C.cajan_04881, C.cajan_19559, C.cajan_44418, C.cajan_19743, C.cajan_30217, C.cajan_43212, C.cajan_15520, C.cajan_22833, C.cajan_25564, C.cajan_17189, C.cajan_04769, C.cajan_43894, C.cajan_30484, C.cajan_09462, C.cajan_01991, C.cajan_46126, C.cajan_00518, C.cajan_17992, C.cajan_10713,
C.cajan_08022, C.cajan_34129, C.cajan_08722, C.cajan_03705, C.cajan_21926, C.cajan_32076, C.cajan_27767, C.cajan_28489, C.cajan_08143, C.cajan_28086, C.cajan_15706, C.cajan_21860, C.cajan_09910, C.cajan_30226, C.cajan_01836, C.cajan_16279, C.cajan_35847, C.cajan_36656, C.cajan_12054, C.cajan_00611, C.cajan_10655, C.cajan_17673, C.cajan_37909, C.cajan_29793, C.cajan_20739,
C.cajan_20966, C.cajan_45241, C.cajan_04424, C.cajan_33056, C.cajan_21525, C.cajan_37258, C.cajan_12886, C.cajan_07307, C.cajan_03939, C.cajan_02678, C.cajan_28790, C.cajan_07210, C.cajan_08519, C.cajan_34554, C.cajan_26925, C.cajan_04832, C.cajan_00328, C.cajan_33245, C.cajan_29973, C.cajan_05845, C.cajan_18851, C.cajan_11782, C.cajan_20463, C.cajan_01354, C.cajan_08320,
C.cajan_18461, C.cajan_23447, C.cajan_06924, C.cajan_29738, C.cajan_01004, C.cajan_05555, C.cajan_23658, C.cajan_21519, C.cajan_03979, C.cajan_45937, C.cajan_37466, C.cajan_00558, C.cajan_11762, C.cajan_05256, C.cajan_36494, C.cajan_41047, C.cajan_21943, C.cajan_26439, C.cajan_04811, C.cajan_02920, C.cajan_21977, C.cajan_08154, C.cajan_20919, C.cajan_03476, C.cajan_26163,
C.cajan_15892, C.cajan_10782, C.cajan_26285, C.cajan_43296, C.cajan_17004, C.cajan_07809, C.cajan_42713, C.cajan_01434, C.cajan_28085, C.cajan_10472, C.cajan_36191, C.cajan_31886, C.cajan_23104, C.cajan_08369, C.cajan_28780, C.cajan_36759, C.cajan_29794, C.cajan_03078, C.cajan_06694, C.cajan_17204, C.cajan_41694, C.cajan_08179, C.cajan_02338, C.cajan_33788, C.cajan_08102,
C.cajan_03521, C.cajan_10487, C.cajan_38693, C.cajan_13647, C.cajan_35622, C.cajan_27795, C.cajan_06134, C.cajan_21707, C.cajan_09093, C.cajan_14257, C.cajan_10950, C.cajan_32356, C.cajan_29488, C.cajan_21368, C.cajan_38698, C.cajan_24021, C.cajan_30709, C.cajan_13760, C.cajan_02237, C.cajan_18153, C.cajan_18649, C.cajan_30160, C.cajan_10785, C.cajan_40994, C.cajan_07605,
C.cajan_29948, C.cajan_18140, C.cajan_13798, C.cajan_21068, C.cajan_06803, C.cajan_39374, C.cajan_10833, C.cajan_12306, C.cajan_18928, C.cajan_03367, C.cajan_21357, C.cajan_00257, C.cajan_39002, C.cajan_11723, C.cajan_22439, C.cajan_16127, C.cajan_10077, C.cajan_15859, C.cajan_21108, C.cajan_35520, C.cajan_35046, C.cajan_10754, C.cajan_08720, C.cajan_05071, C.cajan_29175,
C.cajan_45968, C.cajan_23296, C.cajan_06464, C.cajan_35108, C.cajan_31781, C.cajan_23486, C.cajan_13178, C.cajan_18880, C.cajan_22788, C.cajan_15927, C.cajan_25902, C.cajan_32387, C.cajan_09775, C.cajan_35740, C.cajan_10290, C.cajan_28125, C.cajan_30418, C.cajan_27632, C.cajan_12043, C.cajan_37913, C.cajan_23506, C.cajan_11850, C.cajan_38027, C.cajan_15985, C.cajan_10367,
C.cajan_11441, C.cajan_37007, C.cajan_04706, C.cajan_15510, C.cajan_30163, C.cajan_06437, C.cajan_00063, C.cajan_00742, C.cajan_14715, C.cajan_41726, C.cajan_06729, C.cajan_34064, C.cajan_28146, C.cajan_04524, C.cajan_04334, C.cajan_38998, C.cajan_15701, C.cajan_25488, C.cajan_19084, C.cajan_34370, C.cajan_42665, C.cajan_02431, C.cajan_28082, C.cajan_03393, C.cajan_42320,
C.cajan_18429, C.cajan_29092, C.cajan_00326, C.cajan_43919, C.cajan_27719, C.cajan_28478, C.cajan_47370, C.cajan_22148, C.cajan_10902, C.cajan_09914, C.cajan_25592, C.cajan_42763, C.cajan_23059, C.cajan_20380, C.cajan_05907, C.cajan_19981, C.cajan_27675, C.cajan_24134, C.cajan_25281, C.cajan_24194, C.cajan_20748, C.cajan_31440, C.cajan_07480, C.cajan_16740, C.cajan_00878,
C.cajan_14934, C.cajan_20821, C.cajan_07915, C.cajan_27190, C.cajan_29864, C.cajan_13133, C.cajan_00646, C.cajan_31247, C.cajan_32089, C.cajan_30606, C.cajan_05910, C.cajan_02958, C.cajan_04349, C.cajan_39018, C.cajan_19989, C.cajan_25284, C.cajan_41100, C.cajan_29855, C.cajan_12981, C.cajan_21724, C.cajan_28031, C.cajan_34421, C.cajan_41287, C.cajan_33127, C.cajan_12103,
C.cajan_19993, C.cajan_30812, C.cajan_17239, C.cajan_25426, C.cajan_24531, C.cajan_11858, C.cajan_19478, C.cajan_11784, C.cajan_00799, C.cajan_09241, C.cajan_05892, C.cajan_12925, C.cajan_24689, C.cajan_06885, C.cajan_33408, C.cajan_31921, C.cajan_38865, C.cajan_21024, C.cajan_18631, C.cajan_24653, C.cajan_06939, C.cajan_02661, C.cajan_03957, C.cajan_22789, C.cajan_29453,
C.cajan_37870, C.cajan_09832, C.cajan_25704, C.cajan_12693, C.cajan_22892, C.cajan_30639, C.cajan_12889, C.cajan_16994, C.cajan_02606, C.cajan_32771, C.cajan_25796, C.cajan_15130, C.cajan_09246, C.cajan_07879, C.cajan_07218, C.cajan_09372, C.cajan_43701, C.cajan_29417, C.cajan_22737, C.cajan_15034, C.cajan_17385, C.cajan_32307, C.cajan_39150, C.cajan_43932, C.cajan_37703,
C.cajan_41891, C.cajan_11588, C.cajan_05624, C.cajan_32264, C.cajan_23972, C.cajan_05335, C.cajan_42441, C.cajan_08166, C.cajan_45459, C.cajan_05617, C.cajan_09416, C.cajan_17426, C.cajan_30005, C.cajan_21524, C.cajan_05465, C.cajan_36226, C.cajan_48222
